Path2Models BMID000000141944: Primary bile acid biosynthesis
Organism: Magnaporthe oryzae (strain 70-15 / ATCC MYA-4617 / FGSC 8958)
4 reactions and 2 genes.
The model assigns no subsystems; reactions are grouped by the KEGG pathway of their KEGG reaction, so a group may be only a fragment of its pathway. Arrows are two-way because the pipeline did not curate directions.

1. 3alpha,7alpha-dihydroxy-5beta-cholestanoyl-CoA 25-epimerase (MNXR18350_i), EC 5.1.99.4
   (25R)-3alpha,7alpha-dihydroxy-5beta-cholestan-26-oyl-CoA(4-) <-> (25S)-3α,7α-dihydroxy-5β-cholestanoyl-CoA  (intracellular)
   Genes: MGG_09516
   KEGG R08739

2. 3alpha,7alpha,12alpha-trihydroxy-5beta-cholestan-26-oyl-CoA 25-epimerase (MNXR60899_i), EC 5.1.99.4
   (25R)-3alpha,7alpha,12alpha-trihydroxy-5beta-cholestan-26-oyl-CoA(4-) <-> (25S)-3α,7α,12α-trihydroxy-5β-cholestanoyl-CoA  (intracellular)
   Genes: MGG_09516
   KEGG R08734

3. 3alpha,7alpha,12alpha-trihydroxy-5beta-cholanoyl-CoA:propanoyl-CoA C-acyltransferase (MNXR4790_i), EC 2.3.1.154, 2.3.1.16, 2.3.1.176
   CoA + 3alpha,7alpha,12alpha-trihydroxy-24-oxo-5beta-cholestan-26-oyl-CoA(4-) <-> choloyl-CoA + propionyl-CoA(4-)  (intracellular)
   Genes: MGG_02409
   KEGG R03719

4. Propanoyl-CoA:acetyl-CoA C-acyltransferase (MNXR5419_i), EC 2.3.1.154, 2.3.1.176
   CoA + 3α,7α-dihydroxy-24-oxo-5β-cholestanoyl CoA <-> chenodeoxycholoyl-CoA + propionyl-CoA(4-)  (intracellular)
   Genes: MGG_02409
   KEGG R04811